# Naphthalene degradation - Luteolibacter luteus
KEGG pathway luo00626
Organism: Luteolibacter luteus (Prokaryotes > Bacteria > Verrucomicrobiota > Luteolibacter)
Projected from a reference pathway through KEGG orthologs, so not all of it need apply to this organism.
Class: Metabolism > Xenobiotics biodegradation and metabolism

Reactions:
* 1-Hydroxymethylnaphthalene => 1-Naphthaldehyde. 1-Hydroxymethylnaphthalene + NAD+ <=> 1-Naphthaldehyde + NADH + H+ (R06917, EC 1.1.1.1). Catalysed by alcohol dehydrogenase, propanol-preferring: HHL09_18995.
* (2-Naphthyl)methanol => 2-Naphthaldehyde. (2-Naphthyl)methanol + NAD+ <=> 2-Naphthaldehyde + NADH + H+ (R06927, EC 1.1.1.1). Catalysed by alcohol dehydrogenase, propanol-preferring: HHL09_18995.
